Organism: Thermofilum adornatum. Proteins placed by automatic annotation (unreviewed entries).

Sub-pathway: isopentenyl diphosphate from (R)-mevalonate
Step 1 of 3: mevalonate kinase (EC 2.7.1.36). Genes: mvk (N186_05790, S5ZEG6)
  (R)-mevalonate + ATP = (R)-5-phosphomevalonate + ADP + H(+) [RHEA:17065]

Pathway: isopentenyl diphosphate biosynthesis via mevalonate pathway (isoprenoid biosynthesis) in Thermofilum adornatum.
